Organism: Takifugu bimaculatus. Proteins placed by automatic annotation (unreviewed entries).

Member: purine-nucleoside phosphorylase (EC 2.4.2.1). Genes: fugu_005411 (A0A4Z2BCL0), fugu_014577 (A0A4Z2C1N7)
  guanosine + phosphate = alpha-D-ribose 1-phosphate + guanine [RHEA:13233]
  inosine + phosphate = alpha-D-ribose 1-phosphate + hypoxanthine [RHEA:27646]
  2'-deoxyinosine + phosphate = 2-deoxy-alpha-D-ribose 1-phosphate + hypoxanthine [RHEA:27750]
  2'-deoxyguanosine + phosphate = 2-deoxy-alpha-D-ribose 1-phosphate + guanine [RHEA:27738]
Member: purine-nucleoside phosphorylase (EC 2.4.2.1). Genes: fugu_008155 (A0A4Z2B0L2)
  a purine D-ribonucleoside + phosphate = a purine nucleobase + alpha-D-ribose 1-phosphate [RHEA:19805]
Member: purine-nucleoside phosphorylase (EC 2.4.2.1). Genes: fugu_001805 (A0A4Z2BNK9)
  inosine + phosphate = alpha-D-ribose 1-phosphate + hypoxanthine [RHEA:27646]
  guanosine + phosphate = alpha-D-ribose 1-phosphate + guanine [RHEA:13233]
  2'-deoxyinosine + phosphate = 2-deoxy-alpha-D-ribose 1-phosphate + hypoxanthine [RHEA:27750]
  2'-deoxyguanosine + phosphate = 2-deoxy-alpha-D-ribose 1-phosphate + guanine [RHEA:27738]

Pathway: purine nucleoside salvage (purine metabolism) in Takifugu bimaculatus.
